A KEGG organism pathway
Organism: Flavobacterium collinsii (Prokaryotes > Bacteria > Bacteroidota > Flavobacterium)
Genes are placed on KEGG's reference pathway by orthology. The organism may not use every step.

Reaction sequence 1
1. Acetyl-[acyl-carrier protein] + Malonyl-[acyl-carrier protein] => Acetoacetyl-[acp]. Acetyl-[acyl-carrier protein] + Malonyl-[acyl-carrier protein] <=> Acetoacetyl-[acp] + CO2 + Acyl-carrier protein (R04355, EC 2.3.1.179, 2.3.1.41). Catalysed by 3-oxoacyl-[acyl-carrier-protein] synthase I: fabF (TRV642_1088), fabF (TRV642_1091), fabB (TRV642_1103); 3-oxoacyl-[acyl-carrier-protein] synthase II: fabF (TRV642_1135).
2. Acetoacetyl-[acp] <=> (3R)-3-Hydroxybutanoyl-[acyl-carrier protein]. (3R)-3-Hydroxybutanoyl-[acyl-carrier protein] + NADP+ <=> Acetoacetyl-[acp] + NADPH + H+ (R04533, EC 1.1.1.100). Catalysed by 3-oxoacyl-[acyl-carrier protein] reductase: fabG (TRV642_1104), fabG (TRV642_3291).
3. (3R)-3-Hydroxybutanoyl-[acyl-carrier protein] <=> But-2-enoyl-[acyl-carrier protein]. (3R)-3-Hydroxybutanoyl-[acyl-carrier protein] <=> But-2-enoyl-[acyl-carrier protein] + H2O (R04428, EC 4.2.1.59). Catalysed by 3-hydroxyacyl-[acyl-carrier-protein] dehydratase: TRV642_1081; UDP-3-O-[3-hydroxymyristoyl] N-acetylglucosamine deacetylase / 3-hydroxyacyl-[acyl-carrier-protein] dehydratase: lpxC_fabZ (TRV642_3307).
4. But-2-enoyl-[acyl-carrier protein] <=> Butyryl-[acp]. Butyryl-[acp] + NAD+ <=> But-2-enoyl-[acyl-carrier protein] + NADH + H+ (R04429, EC 1.3.1.9). Catalysed by enoyl-[acyl-carrier protein] reductase / trans-2-enoyl-CoA reductase (NAD+): fabV (TRV642_2931); enoyl-[acyl-carrier protein] reductase II: TRV642_2594.
5. Butyryl-[acp] + Malonyl-[acyl-carrier protein] => 3-Oxohexanoyl-[acp]. Butyryl-[acp] + Malonyl-[acyl-carrier protein] <=> 3-Oxohexanoyl-[acp] + CO2 + Acyl-carrier protein (R04952, EC 2.3.1.179, 2.3.1.41). Catalysed by 3-oxoacyl-[acyl-carrier-protein] synthase I: fabF, fabB; 3-oxoacyl-[acyl-carrier-protein] synthase II: fabF.
6. 3-Oxohexanoyl-[acp] <=> (3R)-3-Hydroxyhexanoyl-[acyl-carrier protein]. (3R)-3-Hydroxyhexanoyl-[acyl-carrier protein] + NADP+ <=> 3-Oxohexanoyl-[acp] + NADPH + H+ (R04953, EC 1.1.1.100). Catalysed by 3-oxoacyl-[acyl-carrier protein] reductase: fabG.
7. (3R)-3-Hydroxyhexanoyl-[acyl-carrier protein] <=> trans-Hex-2-enoyl-[acp]. (3R)-3-Hydroxyhexanoyl-[acyl-carrier protein] <=> trans-Hex-2-enoyl-[acp] + H2O (R04954, EC 4.2.1.59). Catalysed by 3-hydroxyacyl-[acyl-carrier-protein] dehydratase: TRV642_1081; UDP-3-O-[3-hydroxymyristoyl] N-acetylglucosamine deacetylase / 3-hydroxyacyl-[acyl-carrier-protein] dehydratase: lpxC_fabZ.
8. trans-Hex-2-enoyl-[acp] <=> Hexanoyl-[acp]. Hexanoyl-[acp] + NAD+ <=> trans-Hex-2-enoyl-[acp] + NADH + H+ (R04955, EC 1.3.1.9). Catalysed by enoyl-[acyl-carrier protein] reductase / trans-2-enoyl-CoA reductase (NAD+): fabV; enoyl-[acyl-carrier protein] reductase II: TRV642_2594.
9. Hexanoyl-[acp] + Malonyl-[acyl-carrier protein] => 3-Oxooctanoyl-[acp]. Hexanoyl-[acp] + Malonyl-[acyl-carrier protein] <=> 3-Oxooctanoyl-[acp] + CO2 + Acyl-carrier protein (R04957, EC 2.3.1.179, 2.3.1.41). Catalysed by 3-oxoacyl-[acyl-carrier-protein] synthase I: fabF, fabB; 3-oxoacyl-[acyl-carrier-protein] synthase II: fabF.
10. 3-Oxooctanoyl-[acp] <=> (3R)-3-Hydroxyoctanoyl-[acyl-carrier protein]. (3R)-3-Hydroxyoctanoyl-[acyl-carrier protein] + NADP+ <=> 3-Oxooctanoyl-[acp] + NADPH + H+ (R04536, EC 1.1.1.100). Catalysed by 3-oxoacyl-[acyl-carrier protein] reductase: fabG.
11. (3R)-3-Hydroxyoctanoyl-[acyl-carrier protein] <=> trans-Oct-2-enoyl-[acp]. (3R)-3-Hydroxyoctanoyl-[acyl-carrier protein] <=> trans-Oct-2-enoyl-[acp] + H2O (R04537, EC 4.2.1.59). Catalysed by 3-hydroxyacyl-[acyl-carrier-protein] dehydratase: TRV642_1081; UDP-3-O-[3-hydroxymyristoyl] N-acetylglucosamine deacetylase / 3-hydroxyacyl-[acyl-carrier-protein] dehydratase: lpxC_fabZ.
12. trans-Oct-2-enoyl-[acp] <=> Octanoyl-[acp]. Octanoyl-[acp] + NAD+ <=> trans-Oct-2-enoyl-[acp] + NADH + H+ (R04958, EC 1.3.1.9). Catalysed by enoyl-[acyl-carrier protein] reductase / trans-2-enoyl-CoA reductase (NAD+): fabV; enoyl-[acyl-carrier protein] reductase II: TRV642_2594.
13. Octanoyl-[acp] + Malonyl-[acyl-carrier protein] => 3-Oxodecanoyl-[acp]. Octanoyl-[acp] + Malonyl-[acyl-carrier protein] <=> 3-Oxodecanoyl-[acp] + CO2 + Acyl-carrier protein (R04960, EC 2.3.1.179, 2.3.1.41). Catalysed by 3-oxoacyl-[acyl-carrier-protein] synthase I: fabF, fabB; 3-oxoacyl-[acyl-carrier-protein] synthase II: fabF.
14. 3-Oxodecanoyl-[acp] <=> (3R)-3-Hydroxydecanoyl-[acyl-carrier protein]. (3R)-3-Hydroxydecanoyl-[acyl-carrier protein] + NADP+ <=> 3-Oxodecanoyl-[acp] + NADPH (R04534, EC 1.1.1.100). Catalysed by 3-oxoacyl-[acyl-carrier protein] reductase: fabG.
15. (3R)-3-Hydroxydecanoyl-[acyl-carrier protein] <=> trans-Dec-2-enoyl-[acp]. (3R)-3-Hydroxydecanoyl-[acyl-carrier protein] <=> trans-Dec-2-enoyl-[acp] + H2O (R04535, EC 4.2.1.59). Catalysed by 3-hydroxyacyl-[acyl-carrier-protein] dehydratase: TRV642_1081; UDP-3-O-[3-hydroxymyristoyl] N-acetylglucosamine deacetylase / 3-hydroxyacyl-[acyl-carrier-protein] dehydratase: lpxC_fabZ.
16. trans-Dec-2-enoyl-[acp] <=> Decanoyl-[acp]. Decanoyl-[acp] + NAD+ <=> trans-Dec-2-enoyl-[acp] + NADH + H+ (R04961, EC 1.3.1.9). Catalysed by enoyl-[acyl-carrier protein] reductase / trans-2-enoyl-CoA reductase (NAD+): fabV; enoyl-[acyl-carrier protein] reductase II: TRV642_2594.
17. Decanoyl-[acp] + Malonyl-[acyl-carrier protein] => 3-Oxododecanoyl-[acp]. Decanoyl-[acp] + Malonyl-[acyl-carrier protein] <=> 3-Oxododecanoyl-[acp] + CO2 + Acyl-carrier protein (R04963, EC 2.3.1.179, 2.3.1.41). Catalysed by 3-oxoacyl-[acyl-carrier-protein] synthase I: fabF, fabB; 3-oxoacyl-[acyl-carrier-protein] synthase II: fabF.
18. 3-Oxododecanoyl-[acp] <=> (3R)-3-Hydroxydodecanoyl-[acyl-carrier protein]. (3R)-3-Hydroxydodecanoyl-[acyl-carrier protein] + NADP+ <=> 3-Oxododecanoyl-[acp] + NADPH + H+ (R04964, EC 1.1.1.100). Catalysed by 3-oxoacyl-[acyl-carrier protein] reductase: fabG.
19. (3R)-3-Hydroxydodecanoyl-[acyl-carrier protein] <=> trans-Dodec-2-enoyl-[acp]. (3R)-3-Hydroxydodecanoyl-[acyl-carrier protein] <=> trans-Dodec-2-enoyl-[acp] + H2O (R04965, EC 4.2.1.59). Catalysed by 3-hydroxyacyl-[acyl-carrier-protein] dehydratase: TRV642_1081; UDP-3-O-[3-hydroxymyristoyl] N-acetylglucosamine deacetylase / 3-hydroxyacyl-[acyl-carrier-protein] dehydratase: lpxC_fabZ.
20. trans-Dodec-2-enoyl-[acp] <=> Dodecanoyl-[acyl-carrier protein]. Dodecanoyl-[acyl-carrier protein] + NAD+ <=> trans-Dodec-2-enoyl-[acp] + NADH + H+ (R04724, EC 1.3.1.9). Catalysed by enoyl-[acyl-carrier protein] reductase / trans-2-enoyl-CoA reductase (NAD+): fabV; enoyl-[acyl-carrier protein] reductase II: TRV642_2594.
21. Dodecanoyl-[acyl-carrier protein] + Malonyl-[acyl-carrier protein] => 3-Oxotetradecanoyl-[acp]. Dodecanoyl-[acyl-carrier protein] + Malonyl-[acyl-carrier protein] <=> 3-Oxotetradecanoyl-[acp] + CO2 + Acyl-carrier protein (R04726, EC 2.3.1.179, 2.3.1.41). Catalysed by 3-oxoacyl-[acyl-carrier-protein] synthase I: fabF, fabB; 3-oxoacyl-[acyl-carrier-protein] synthase II: fabF.
22. 3-Oxotetradecanoyl-[acp] <=> (3R)-3-Hydroxytetradecanoyl-[acyl-carrier protein]. (3R)-3-Hydroxytetradecanoyl-[acyl-carrier protein] + NADP+ <=> 3-Oxotetradecanoyl-[acp] + NADPH + H+ (R04566, EC 1.1.1.100). Catalysed by 3-oxoacyl-[acyl-carrier protein] reductase: fabG.
23. (3R)-3-Hydroxytetradecanoyl-[acyl-carrier protein] <=> trans-Tetradec-2-enoyl-[acp]. (3R)-3-Hydroxytetradecanoyl-[acyl-carrier protein] <=> trans-Tetradec-2-enoyl-[acp] + H2O (R04568, EC 4.2.1.59). Catalysed by 3-hydroxyacyl-[acyl-carrier-protein] dehydratase: TRV642_1081; UDP-3-O-[3-hydroxymyristoyl] N-acetylglucosamine deacetylase / 3-hydroxyacyl-[acyl-carrier-protein] dehydratase: lpxC_fabZ.
24. trans-Tetradec-2-enoyl-[acp] <=> Tetradecanoyl-[acp]. Tetradecanoyl-[acp] + NAD+ <=> trans-Tetradec-2-enoyl-[acp] + NADH + H+ (R04966, EC 1.3.1.9). Catalysed by enoyl-[acyl-carrier protein] reductase / trans-2-enoyl-CoA reductase (NAD+): fabV; enoyl-[acyl-carrier protein] reductase II: TRV642_2594.
25. Tetradecanoyl-[acp] + Malonyl-[acyl-carrier protein] => 3-Oxohexadecanoyl-[acp]. Tetradecanoyl-[acp] + Malonyl-[acyl-carrier protein] <=> 3-Oxohexadecanoyl-[acp] + CO2 + Acyl-carrier protein (R04968, EC 2.3.1.179, 2.3.1.41). Catalysed by 3-oxoacyl-[acyl-carrier-protein] synthase I: fabF, fabB; 3-oxoacyl-[acyl-carrier-protein] synthase II: fabF.
26. 3-Oxohexadecanoyl-[acp] <=> (3R)-3-Hydroxypalmitoyl-[acyl-carrier protein]. (3R)-3-Hydroxypalmitoyl-[acyl-carrier protein] + NADP+ <=> 3-Oxohexadecanoyl-[acp] + NADPH + H+ (R04543, EC 1.1.1.100). Catalysed by 3-oxoacyl-[acyl-carrier protein] reductase: fabG.
27. (3R)-3-Hydroxypalmitoyl-[acyl-carrier protein] <=> trans-Hexadec-2-enoyl-[acp]. (3R)-3-Hydroxypalmitoyl-[acyl-carrier protein] <=> trans-Hexadec-2-enoyl-[acp] + H2O (R04544, EC 4.2.1.59). Catalysed by 3-hydroxyacyl-[acyl-carrier-protein] dehydratase: TRV642_1081; UDP-3-O-[3-hydroxymyristoyl] N-acetylglucosamine deacetylase / 3-hydroxyacyl-[acyl-carrier-protein] dehydratase: lpxC_fabZ.
28. trans-Hexadec-2-enoyl-[acp] <=> Hexadecanoyl-[acp]. Hexadecanoyl-[acp] + NAD+ <=> trans-Hexadec-2-enoyl-[acp] + NADH + H+ (R04969, EC 1.3.1.9). Catalysed by enoyl-[acyl-carrier protein] reductase / trans-2-enoyl-CoA reductase (NAD+): fabV; enoyl-[acyl-carrier protein] reductase II: TRV642_2594.

Reaction sequence 2 (genes listed for only part of it)
1. Acetyl-CoA <=> Malonyl-CoA. ATP + Acetyl-CoA + HCO3- <=> ADP + Orthophosphate + Malonyl-CoA (R00742, EC 6.4.1.2). Catalysed by acetyl-CoA carboxylase, biotin carboxylase subunit: accC (TRV642_0639); acetyl-CoA carboxylase carboxyl transferase subunit alpha: accA (TRV642_0050); acetyl-CoA carboxylase carboxyl transferase subunit beta: accD (TRV642_1489); acetyl-CoA carboxylase biotin carboxyl carrier protein: accB (TRV642_0640).
2. Malonyl-CoA => Malonyl-[acyl-carrier protein]. Malonyl-CoA + Acyl-carrier protein <=> CoA + Malonyl-[acyl-carrier protein] (R01626, EC 2.3.1.39). Catalysed by [acyl-carrier-protein] S-malonyltransferase: fabD (TRV642_1783).
3. From the substrate of step 1: Acetyl-CoA => Acetyl-[acyl-carrier protein]. Reaction R01624. No gene is listed for this step.
4. Acetyl-[acyl-carrier protein] + Malonyl-[acyl-carrier protein] => Acetoacetyl-[acp]. Reaction R04355 (fabF, fabB), as in step 1 of reaction sequence 1.
  Alternative to steps 3-4: Acetyl-CoA + Malonyl-[acyl-carrier protein] => Acetoacetyl-[acp]. Acetyl-CoA + Malonyl-[acyl-carrier protein] <=> Acetoacetyl-[acp] + CoA + CO2 (R10707, EC 2.3.1.180). Catalysed by 3-oxoacyl-[acyl-carrier-protein] synthase III: fabH (TRV642_0261), fabH (TRV642_0454), fabH (TRV642_0641), TRV642_1099, fabH (TRV642_4541).

Further reactions
  Hexadecanoic acid => Palmitoyl-CoA. ATP + Hexadecanoic acid + CoA <=> AMP + Palmitoyl-CoA + Diphosphate (R01280, EC 6.2.1.3). Catalysed by long-chain-fatty-acid---CoA ligase: TRV642_4407.
  Acyl-[acyl-carrier protein] + Malonyl-[acyl-carrier protein] => 3-Oxoacyl-[acyl-carrier protein]. Acyl-[acyl-carrier protein] + Malonyl-[acyl-carrier protein] <=> 3-Oxoacyl-[acyl-carrier protein] + CO2 + Acyl-carrier protein (R02768, EC 2.3.1.179, 2.3.1.41). Catalysed by 3-oxoacyl-[acyl-carrier-protein] synthase I: fabF, fabB; 3-oxoacyl-[acyl-carrier-protein] synthase II: fabF.
  3-Oxoacyl-[acyl-carrier protein] <=> (3R)-3-Hydroxyacyl-[acyl-carrier protein]. (3R)-3-Hydroxyacyl-[acyl-carrier protein] + NADP+ <=> 3-Oxoacyl-[acyl-carrier protein] + NADPH + H+ (R02767, EC 1.1.1.100). Catalysed by 3-oxoacyl-[acyl-carrier protein] reductase: fabG.
  (3R)-3-Hydroxyacyl-[acyl-carrier protein] <=> trans-2,3-Dehydroacyl-[acyl-carrier protein]. (3R)-3-Hydroxyacyl-[acyl-carrier protein] <=> trans-2,3-Dehydroacyl-[acyl-carrier protein] + H2O (R10208, EC 4.2.1.59). Catalysed by 3-hydroxyacyl-[acyl-carrier-protein] dehydratase: TRV642_1081; UDP-3-O-[3-hydroxymyristoyl] N-acetylglucosamine deacetylase / 3-hydroxyacyl-[acyl-carrier-protein] dehydratase: lpxC_fabZ.
  trans-2,3-Dehydroacyl-[acyl-carrier protein] <=> Acyl-[acyl-carrier protein]. Acyl-[acyl-carrier protein] + NAD+ <=> trans-2,3-Dehydroacyl-[acyl-carrier protein] + NADH + H+ (R01403, EC 1.3.1.9). Catalysed by enoyl-[acyl-carrier protein] reductase / trans-2-enoyl-CoA reductase (NAD+): fabV; enoyl-[acyl-carrier protein] reductase II: TRV642_2594.
  Hexadecanoyl-[acp] + Malonyl-[acyl-carrier protein] => 3-Oxostearoyl-[acp]. Hexadecanoyl-[acp] + Malonyl-[acyl-carrier protein] <=> 3-Oxostearoyl-[acp] + Acyl-carrier protein + CO2 (R07762, EC 2.3.1.179, 2.3.1.41). Catalysed by 3-oxoacyl-[acyl-carrier-protein] synthase I: fabF, fabB; 3-oxoacyl-[acyl-carrier-protein] synthase II: fabF.
  3-Oxostearoyl-[acp] <=> (3R)-3-Hydroxyoctadecanoyl-[acyl-carrier protein]. 3-Oxostearoyl-[acp] + NADPH + H+ <=> (3R)-3-Hydroxyoctadecanoyl-[acyl-carrier protein] + NADP+ (R07763, EC 1.1.1.100). Catalysed by 3-oxoacyl-[acyl-carrier protein] reductase: fabG.
  (3R)-3-Hydroxyoctadecanoyl-[acyl-carrier protein] <=> (2E)-Octadecenoyl-[acp]. (3R)-3-Hydroxyoctadecanoyl-[acyl-carrier protein] <=> (2E)-Octadecenoyl-[acp] + H2O (R07764, EC 2.3.1.-, 4.2.1.-). Catalysed by 3-hydroxyacyl-[acyl-carrier-protein] dehydratase: TRV642_1081.
  (2E)-Octadecenoyl-[acp] <=> Octadecanoyl-[acyl-carrier protein]. (2E)-Octadecenoyl-[acp] + NADH + H+ <=> Octadecanoyl-[acyl-carrier protein] + NAD+ (R07765, EC 1.3.1.9). Catalysed by enoyl-[acyl-carrier protein] reductase II: TRV642_2594.
  Octadecanoyl-[acyl-carrier protein] => Oleoyl-[acyl-carrier protein]. Octadecanoyl-[acyl-carrier protein] + 2 Reduced ferredoxin + Oxygen + 2 H+ <=> Oleoyl-[acyl-carrier protein] + 2 Oxidized ferredoxin + 2 H2O (R03370, EC 1.14.19.2). Catalysed by acyl-[acyl-carrier protein] desaturase: desA (TRV642_0955).
  Hexadecanoyl-[acp] => Hexadecenoyl-[acyl-carrier protein]. Hexadecanoyl-[acp] + 2 Reduced ferredoxin + Oxygen + 2 H+ <=> Hexadecenoyl-[acyl-carrier protein] + 2 Oxidized ferredoxin + 2 H2O (R08161, EC 1.14.19.2). Catalysed by acyl-[acyl-carrier protein] desaturase: desA.
  Long-chain fatty acid => Long-chain acyl-CoA. ATP + Long-chain fatty acid + CoA <=> AMP + Diphosphate + Long-chain acyl-CoA (R00390, EC 6.2.1.3). Catalysed by long-chain-fatty-acid---CoA ligase: TRV642_4407.

Other genes on the map
  TRV642_1089: Acyl carrier protein [K02078]
  acpP (TRV642_1102): Acyl carrier protein [K02078]
  acpP (TRV642_1136): acyl carrier protein [K02078]
  TRV642_4066: Carrier domain-containing protein [K02078]

The pathway described above: Fatty acid biosynthesis - Flavobacterium collinsii
KEGG pathway fcs00061
Class: Metabolism > Lipid metabolism

Modules complete in this genome
  beta-Oxidation, acyl-CoA synthesis (M00086)
  Fatty acid biosynthesis, initiation (M00082)
  Fatty acid biosynthesis, elongation (M00083)
